Organism: Erigeron canadensis
Source: MapMan bin assignment (PLAZA 5.0)

Genes assigned to this bin (1):
- ECA246G0276

MapMan bin: RNA biosynthesis > RNA polymerase II-dependent transcription > transcription initiation > TFIIh basal transcription factor complex > core module > component TFB4
Identifier: 15.3.3.5.1.6
Parent bin: RNA biosynthesis > RNA polymerase II-dependent transcription > transcription initiation > TFIIh basal transcription factor complex > core module
